Adenosylcobalamin biosynthesis in Halogranum amylolyticum

Class: Cofactor biosynthesis. Proteins placed by automatic annotation (unreviewed entries).

Sub-pathway: cob(II)yrinate a,c-diamide from sirohydrochlorin (anaerobic route)
Step 10 of 10: cobyrinate a,c-diamide synthase (glutamine-hydrolyzing) (EC 6.3.5.11). Genes: cbiA (SAMN04487948_12174, A0A1H8W019)
  cob(II)yrinate + 2 L-glutamine + 2 ATP + 2 H2O = cob(II)yrinate a,c diamide + 2 L-glutamate + 2 ADP + 2 phosphate + 2 H(+) [RHEA:26289]

Sub-pathway: adenosylcobalamin from cob(II)yrinate a,c-diamide
Step 7 of 7: adenosylcobinamide-GDP ribazoletransferase (EC 2.7.8.26). Genes: cobS (SAMN04487948_12180, A0A1H8W071)
  alpha-ribazole + adenosylcob(III)inamide-GDP = adenosylcob(III)alamin + GMP + H(+) [RHEA:16049]
  alpha-ribazole 5'-phosphate + adenosylcob(III)inamide-GDP = adenosylcob(III)alamin 5'-phosphate + GMP + H(+) [RHEA:23560]

Not placed at a step:
Member: threonine-phosphate decarboxylase (EC 4.1.1.81). Genes: SAMN04487948_12177 (A0A1H8W0D2)
  O-phospho-L-threonine + H(+) = (R)-1-aminopropan-2-yl phosphate + CO2 [RHEA:11492]
Other members. Genes: SAMN04487948_11919 (A0A1H8VRS3), SAMN04487948_1198 (A0A1H8VRW5), SAMN04487948_11920 (A0A1H8VSC2), SAMN04487948_1197 (A0A1H8VSQ6), cobQ (SAMN04487948_12170, A0A1H8VZX0), cobD (SAMN04487948_12181, A0A1H8W0G7)
